A KEGG organism pathway
Organism: Corynebacterium glutamicum ATCC 13032 (Bielefeld) (Prokaryotes > Bacteria > Actinomycetota > Corynebacterium)
The steps and any description are KEGG's general ones. This genome's genes are matched to them by orthology.

Reaction sequence 1
1. Pyruvate => (S)-2-Acetolactate. (S)-2-Acetolactate + CO2 <=> 2 Pyruvate (R00226, EC 2.2.1.6). Catalysed by acetolactate synthase I/II/III large subunit: ilvB (cg1435); acetolactate synthase I/III small subunit: ilvN (cg1436).
2. (S)-2-Acetolactate <=> 3-Hydroxy-3-methyl-2-oxobutanoic acid (R05071, EC 1.1.1.86). Catalysed by ketol-acid reductoisomerase: ilvC (cg1437).
3. 3-Hydroxy-3-methyl-2-oxobutanoic acid <=> (R)-2,3-Dihydroxy-3-methylbutanoate. (R)-2,3-Dihydroxy-3-methylbutanoate + NADP+ <=> 3-Hydroxy-3-methyl-2-oxobutanoic acid + NADPH + H+ (R04440, EC 1.1.1.86). Catalysed by ketol-acid reductoisomerase: ilvC.
* Alternative to steps 2-3: (S)-2-Acetolactate => (R)-2,3-Dihydroxy-3-methylbutanoate. (R)-2,3-Dihydroxy-3-methylbutanoate + NADP+ <=> (S)-2-Acetolactate + NADPH + H+ (R04439, EC 1.1.1.86). Catalysed by ketol-acid reductoisomerase: ilvC.
4. (R)-2,3-Dihydroxy-3-methylbutanoate => 3-Methyl-2-oxobutanoic acid. (R)-2,3-Dihydroxy-3-methylbutanoate <=> 3-Methyl-2-oxobutanoic acid + H2O (R04441, EC 4.2.1.9). Catalysed by dihydroxy-acid dehydratase: ilvD (cg1432).
5. 3-Methyl-2-oxobutanoic acid => L-Valine. L-Valine + 2-Oxoglutarate <=> 3-Methyl-2-oxobutanoic acid + L-Glutamate (R01214, EC 2.6.1.42). Catalysed by branched-chain amino acid aminotransferase: ilvE (cg2418).
6. New starting compound: 2-Oxobutanoate => (S)-2-Aceto-2-hydroxybutanoate. Pyruvate + 2-Oxobutanoate <=> (S)-2-Aceto-2-hydroxybutanoate + CO2 (R08648, EC 2.2.1.6). Catalysed by acetolactate synthase I/II/III large subunit: ilvB; acetolactate synthase I/III small subunit: ilvN.
7. (S)-2-Aceto-2-hydroxybutanoate <=> (R)-3-Hydroxy-3-methyl-2-oxopentanoate (R05069, EC 1.1.1.86). Catalysed by ketol-acid reductoisomerase: ilvC.
8. (R)-3-Hydroxy-3-methyl-2-oxopentanoate <=> (R)-2,3-Dihydroxy-3-methylpentanoate. (R)-2,3-Dihydroxy-3-methylpentanoate + NADP+ <=> (R)-3-Hydroxy-3-methyl-2-oxopentanoate + NADPH + H+ (R05068, EC 1.1.1.86). Catalysed by ketol-acid reductoisomerase: ilvC.
9. (R)-2,3-Dihydroxy-3-methylpentanoate => (S)-3-Methyl-2-oxopentanoic acid. (R)-2,3-Dihydroxy-3-methylpentanoate <=> (S)-3-Methyl-2-oxopentanoic acid + H2O (R05070, EC 4.2.1.9). Catalysed by dihydroxy-acid dehydratase: ilvD.
10. (S)-3-Methyl-2-oxopentanoic acid => L-Isoleucine. L-Isoleucine + 2-Oxoglutarate <=> (S)-3-Methyl-2-oxopentanoic acid + L-Glutamate (R02199, EC 2.6.1.42). Catalysed by branched-chain amino acid aminotransferase: ilvE.

Reaction sequence 2
1. 3-Methyl-2-oxobutanoic acid + Acetyl-CoA => alpha-Isopropylmalate. alpha-Isopropylmalate + CoA <=> Acetyl-CoA + 3-Methyl-2-oxobutanoic acid + H2O (R01213, EC 2.3.3.13). Catalysed by 2-isopropylmalate synthase: leuA (cg0303).
2. alpha-Isopropylmalate <=> (2R,3S)-3-Isopropylmalate. alpha-Isopropylmalate <=> 2-Isopropylmaleate + H2O (R03968, EC 4.2.1.33). Catalysed by 3-isopropylmalate/(R)-2-methylmalate dehydratase large subunit: leuC (cg1487); 3-isopropylmalate/(R)-2-methylmalate dehydratase small subunit: leuD (cg1488). Then: (2R,3S)-3-Isopropylmalate <=> 2-Isopropylmaleate + H2O (R04001, EC 4.2.1.33). Catalysed by 3-isopropylmalate/(R)-2-methylmalate dehydratase large subunit: leuC; 3-isopropylmalate/(R)-2-methylmalate dehydratase small subunit: leuD.
3. (2R,3S)-3-Isopropylmalate => 4-Methyl-2-oxopentanoate. (2R,3S)-3-Isopropylmalate + NAD+ <=> (2S)-2-Isopropyl-3-oxosuccinate + NADH + H+ (R04426, EC 1.1.1.85). Catalysed by 3-isopropylmalate dehydrogenase: leuB (cg1453). Then: 4-Methyl-2-oxopentanoate + CO2 <=> (2S)-2-Isopropyl-3-oxosuccinate (R01652). Non-enzymatic.

Reaction sequence 3 (genes listed for only part of it)
1. Pyruvate => (R)-2-Methylmalate. Reaction R07399. No gene is listed for this step.
2. (R)-2-Methylmalate => 2-Methylmaleate. (R)-2-Methylmalate <=> 2-Methylmaleate + H2O (R03896, EC 4.2.1.35). Catalysed by 3-isopropylmalate/(R)-2-methylmalate dehydratase large subunit: leuC; 3-isopropylmalate/(R)-2-methylmalate dehydratase small subunit: leuD.
3. 2-Methylmaleate => D-erythro-3-Methylmalate. 2-Methylmaleate + H2O <=> D-erythro-3-Methylmalate (R03898, EC 4.2.1.35). Catalysed by 3-isopropylmalate/(R)-2-methylmalate dehydratase large subunit: leuC; 3-isopropylmalate/(R)-2-methylmalate dehydratase small subunit: leuD.
4. D-erythro-3-Methylmalate => 2-Oxobutanoate. 2-Oxobutanoate + CO2 + NADH + H+ <=> D-erythro-3-Methylmalate + NAD+ (R00994, EC 1.1.1.85). Catalysed by 3-isopropylmalate dehydrogenase: leuB.

Further reactions
* L-Threonine => 2-Oxobutanoate. L-Threonine <=> 2-Oxobutanoate + Ammonia (R00996, EC 4.3.1.19). Catalysed by threonine dehydratase: ilvA (cg2334), tdcB (cg1116).
* 3-Methyl-2-oxobutanoic acid <=> L-Valine. L-Valine + Pyruvate <=> 3-Methyl-2-oxobutanoic acid + L-Alanine (R01215, EC 2.6.1.66). Catalysed by alanine-synthesizing transaminase: cg3149.
* L-Leucine <=> 4-Methyl-2-oxopentanoate. L-Leucine + 2-Oxoglutarate <=> 4-Methyl-2-oxopentanoate + L-Glutamate (R01090, EC 2.6.1.42). Catalysed by branched-chain amino acid aminotransferase: ilvE.

The pathway described above: Valine, leucine and isoleucine biosynthesis - Corynebacterium glutamicum ATCC 13032 (Bielefeld)
KEGG pathway cgb00290
Class: Metabolism > Amino acid metabolism

Modules complete in this genome
* Valine/isoleucine biosynthesis, pyruvate => valine / 2-oxobutanoate => isoleucine (M00019)
* Isoleucine biosynthesis, threonine => 2-oxobutanoate => isoleucine (M00570)
* Leucine biosynthesis, 2-oxoisovalerate => 2-oxoisocaproate (M00432)
